trehalose biosynthesis I

Organism: Capsicum annuum
Source: CannuumCyc enzyme list, placed on PMN pathways by enzyme name (computationally predicted pathway/genome database)

Identifier: TRESYN-PWY
Synonyms: trehalose biosynthesis
Pathway class: Trehalose Biosynthesis
Linked pathways: α,α-trehalose -> trehalose degradation II (cytosolic)
Evidence in the reference record: experimental

Summary (from the reference record of this pathway):
General Information: α,α-trehalose is a disaccharide widespread among microorganisms and invertebrates [PMID 4377836], where it plays a role in stress protection, particularly with regard to desiccation, freezing, and heat stress [PMID 2256682, 9302019]. Until recently, it was thought that plants did not produce trehalose. However, using GC-MS and NMR analysis, trehalose was shown to be produced in Arabidopsis [PMID 11520870]. In fact, an Arabidopsis mutant with a T-DNA insertion disrupting AtTPS1 is embryo lethal, indicating that trehalose synthesis plays an essential role in plants [PMID 11851922]. The biosynthesis pathway is the same for all species and comprises two steps: the formation of α,α-trehalose 6-phosphate from glucose and glucose 6-phosphate by a trehalose-6-phosphate synthase (TPS) and the conversion of this compound into trehalose by a trehalose-phosphatase (TPP). In Arabidopsis, a large number of genes were shown to be structurally related to both TPSs and TPPs [PMID 11701378], however, only a handful have been shown so far to possess those activities [PMID 11520870].

Reaction steps:
1. UDP-α-D-glucose + D-glucopyranose 6-phosphate => α,α-trehalose 6-phosphate + UDP + H+ (EC 2.4.1.15; TREHALOSE6PSYN-RXN)
   enzyme: trehalose-6-phosphate synthase, encoded by CA11g07350, CA12g05120, CA04g18030, CA01g07460, CA07g14540, CA02g12830, CA02g13420, CA00g93200, CA05g09470, CA07g00130, CA07g16650, CA08g01320
2. α,α-trehalose 6-phosphate + H2O => α,α-trehalose + phosphate (EC 3.1.3.12; TREHALOSEPHOSPHA-RXN)
   enzyme: trehalose-6-phosphate phosphatase, encoded by CA10g06210, CA12g11460, CA12g16050, CA00g28830, CA01g04810, CA01g28270, CA01g31990, CA03g15500, CA03g19370, CA05g13930, CA06g11990, CA08g01320

Genes (23): CA11g07350, CA12g05120, CA04g18030, CA01g07460, CA07g14540, CA02g12830, CA02g13420, CA00g93200, CA05g09470, CA07g00130, CA07g16650, CA08g01320, CA10g06210, CA12g11460, CA12g16050, CA00g28830, CA01g04810, CA01g28270, CA01g31990, CA03g15500, CA03g19370, CA05g13930, CA06g11990
